LOC104101492 targets (part 2 of 4)
Nicotiana tomentosiformis, PlantRegMap

Genes with the motif in their promoter, continued:
LOC104094100, LOC104094111, LOC104094112, LOC104094115, LOC104094116, LOC104094130, LOC104094138, LOC104094140, LOC104094148, LOC104094152, LOC104094154, LOC104094158, LOC104094163, LOC104094170, LOC104094172, LOC104094186, LOC104094188, LOC104094211, LOC104094214, LOC104094216, LOC104094217, LOC104094219, LOC104094221, LOC104094232, LOC104094255,
LOC104094261, LOC104094269, LOC104094270, LOC104094271, LOC104094274, LOC104094281, LOC104094282, LOC104094287, LOC104094294, LOC104094297, LOC104094306, LOC104094311, LOC104094317, LOC104094318, LOC104094326, LOC104094327, LOC104094330, LOC104094350, LOC104094352, LOC104094359, LOC104094360, LOC104094362, LOC104094364, LOC104094366, LOC104094368,
LOC104094374, LOC104094380, LOC104094383, LOC104094389, LOC104094395, LOC104094397, LOC104094405, LOC104094416, LOC104094420, LOC104094423, LOC104094425, LOC104094430, LOC104094441, LOC104094443, LOC104094453, LOC104094469, LOC104094480, LOC104094490, LOC104094501, LOC104094502, LOC104094511, LOC104094526, LOC104094528, LOC104094529, LOC104094540,
LOC104094542, LOC104094563, LOC104094568, LOC104094578, LOC104094580, LOC104094586, LOC104094589, LOC104094593, LOC104094602, LOC104094628, LOC104094660, LOC104094661, LOC104094665, LOC104094672, LOC104094675, LOC104094680, LOC104094683, LOC104094686, LOC104094694, LOC104094699, LOC104094706, LOC104094711, LOC104094712, LOC104094717, LOC104094718,
LOC104094720, LOC104094743, LOC104094745, LOC104094755, LOC104094757, LOC104094759, LOC104094760, LOC104094761, LOC104094767, LOC104094769, LOC104094777, LOC104094781, LOC104094783, LOC104094790, LOC104094806, LOC104094815, LOC104094819, LOC104094832, LOC104094838, LOC104094839, LOC104094847, LOC104094856, LOC104094859, LOC104094860, LOC104094864,
LOC104094865, LOC104094867, LOC104094873, LOC104094876, LOC104094895, LOC104094896, LOC104094899, LOC104094901, LOC104094904, LOC104094908, LOC104094911, LOC104094913, LOC104094921, LOC104094933, LOC104094954, LOC104094966, LOC104094973, LOC104094988, LOC104094992, LOC104095000, LOC104095001, LOC104095011, LOC104095015, LOC104095016, LOC104095021,
LOC104095027, LOC104095028, LOC104095030, LOC104095031, LOC104095041, LOC104095059, LOC104095060, LOC104095064, LOC104095071, LOC104095078, LOC104095084, LOC104095091, LOC104095094, LOC104095096, LOC104095098, LOC104095101, LOC104095108, LOC104095111, LOC104095112, LOC104095153, LOC104095160, LOC104095169, LOC104095178, LOC104095189, LOC104095191,
LOC104095198, LOC104095199, LOC104095220, LOC104095222, LOC104095226, LOC104095232, LOC104095235, LOC104095243, LOC104095246, LOC104095263, LOC104095273, LOC104095278, LOC104095280, LOC104095299, LOC104095303, LOC104095306, LOC104095307, LOC104095309, LOC104095320, LOC104095322, LOC104095343, LOC104095348, LOC104095349, LOC104095350, LOC104095354,
LOC104095355, LOC104095359, LOC104095360, LOC104095361, LOC104095362, LOC104095370, LOC104095381, LOC104095387, LOC104095404, LOC104095409, LOC104095417, LOC104095420, LOC104095422, LOC104095434, LOC104095437, LOC104095451, LOC104095454, LOC104095462, LOC104095467, LOC104095478, LOC104095481, LOC104095485, LOC104095506, LOC104095507, LOC104095510,
LOC104095514, LOC104095518, LOC104095524, LOC104095538, LOC104095543, LOC104095546, LOC104095548, LOC104095555, LOC104095560, LOC104095570, LOC104095572, LOC104095602, LOC104095604, LOC104095611, LOC104095619, LOC104095625, LOC104095635, LOC104095636, LOC104095640, LOC104095646, LOC104095648, LOC104095650, LOC104095659, LOC104095662, LOC104095666,
LOC104095668, LOC104095674, LOC104095676, LOC104095685, LOC104095689, LOC104095703, LOC104095706, LOC104095707, LOC104095709, LOC104095710, LOC104095716, LOC104095723, LOC104095734, LOC104095737, LOC104095754, LOC104095756, LOC104095762, LOC104095769, LOC104095774, LOC104095784, LOC104095785, LOC104095793, LOC104095797, LOC104095802, LOC104095804,
LOC104095805, LOC104095807, LOC104095810, LOC104095812, LOC104095816, LOC104095835, LOC104095846, LOC104095847, LOC104095855, LOC104095866, LOC104095871, LOC104095874, LOC104095889, LOC104095904, LOC104095920, LOC104095933, LOC104095934, LOC104095938, LOC104095941, LOC104095942, LOC104095956, LOC104095958, LOC104095964, LOC104095965, LOC104095968,
LOC104095969, LOC104095970, LOC104095981, LOC104095993, LOC104095994, LOC104095996, LOC104096004, LOC104096009, LOC104096012, LOC104096014, LOC104096017, LOC104096023, LOC104096030, LOC104096035, LOC104096036, LOC104096039, LOC104096040, LOC104096044, LOC104096045, LOC104096046, LOC104096055, LOC104096056, LOC104096058, LOC104096061, LOC104096068,
LOC104096074, LOC104096075, LOC104096089, LOC104096094, LOC104096096, LOC104096099, LOC104096103, LOC104096108, LOC104096121, LOC104096128, LOC104096131, LOC104096132, LOC104096138, LOC104096152, LOC104096155, LOC104096180, LOC104096185, LOC104096188, LOC104096195, LOC104096202, LOC104096207, LOC104096211, LOC104096216, LOC104096228, LOC104096230,
LOC104096253, LOC104096257, LOC104096267, LOC104096274, LOC104096278, LOC104096283, LOC104096284, LOC104096296, LOC104096308, LOC104096330, LOC104096331, LOC104096338, LOC104096372, LOC104096374, LOC104096375, LOC104096377, LOC104096389, LOC104096390, LOC104096394, LOC104096396, LOC104096423, LOC104096425, LOC104096427, LOC104096436, LOC104096452,
LOC104096455, LOC104096459, LOC104096460, LOC104096473, LOC104096474, LOC104096475, LOC104096484, LOC104096491, LOC104096506, LOC104096510, LOC104096514, LOC104096522, LOC104096523, LOC104096526, LOC104096529, LOC104096534, LOC104096550, LOC104096551, LOC104096553, LOC104096555, LOC104096570, LOC104096574, LOC104096575, LOC104096578, LOC104096579,
LOC104096589, LOC104096593, LOC104096603, LOC104096614, LOC104096617, LOC104096619, LOC104096622, LOC104096623, LOC104096628, LOC104096642, LOC104096644, LOC104096660, LOC104096662, LOC104096668, LOC104096676, LOC104096678, LOC104096679, LOC104096689, LOC104096692, LOC104096698, LOC104096712, LOC104096720, LOC104096722, LOC104096724, LOC104096730,
LOC104096756, LOC104096757, LOC104096764, LOC104096767, LOC104096769, LOC104096773, LOC104096780, LOC104096794, LOC104096801, LOC104096809, LOC104096824, LOC104096825, LOC104096837, LOC104096842, LOC104096845, LOC104096847, LOC104096852, LOC104096860, LOC104096862, LOC104096871, LOC104096875, LOC104096896, LOC104096901, LOC104096904, LOC104096908,
LOC104096921, LOC104096923, LOC104096930, LOC104096931, LOC104096945, LOC104096948, LOC104096953, LOC104096954, LOC104096958, LOC104096959, LOC104096963, LOC104096967, LOC104096978, LOC104096988, LOC104096989, LOC104096992, LOC104097002, LOC104097011, LOC104097023, LOC104097026, LOC104097038, LOC104097039, LOC104097040, LOC104097041, LOC104097043,
LOC104097045, LOC104097053, LOC104097056, LOC104097057, LOC104097069, LOC104097076, LOC104097077, LOC104097084, LOC104097095, LOC104097097, LOC104097099, LOC104097101, LOC104097105, LOC104097107, LOC104097113, LOC104097117, LOC104097122, LOC104097124, LOC104097129, LOC104097137, LOC104097157, LOC104097162, LOC104097164, LOC104097168, LOC104097173,
LOC104097176, LOC104097180, LOC104097187, LOC104097191, LOC104097207, LOC104097209, LOC104097211, LOC104097212, LOC104097213, LOC104097219, LOC104097239, LOC104097253, LOC104097255, LOC104097256, LOC104097262, LOC104097273, LOC104097293, LOC104097299, LOC104097303, LOC104097304, LOC104097311, LOC104097313, LOC104097322, LOC104097355, LOC104097356,
LOC104097359, LOC104097362, LOC104097364, LOC104097366, LOC104097367, LOC104097368, LOC104097370, LOC104097371, LOC104097377, LOC104097380, LOC104097386, LOC104097394, LOC104097400, LOC104097406, LOC104097412, LOC104097423, LOC104097439, LOC104097449, LOC104097451, LOC104097455, LOC104097460, LOC104097467, LOC104097471, LOC104097477, LOC104097478,
LOC104097481, LOC104097483, LOC104097487, LOC104097500, LOC104097507, LOC104097509, LOC104097514, LOC104097516, LOC104097517, LOC104097521, LOC104097527, LOC104097530, LOC104097535, LOC104097536, LOC104097537, LOC104097546, LOC104097550, LOC104097557, LOC104097563, LOC104097568, LOC104097572, LOC104097573, LOC104097579, LOC104097582, LOC104097584,
LOC104097585, LOC104097586, LOC104097593, LOC104097595, LOC104097600, LOC104097602, LOC104097606, LOC104097612, LOC104097616, LOC104097617, LOC104097621, LOC104097631, LOC104097632, LOC104097634, LOC104097641, LOC104097648, LOC104097651, LOC104097656, LOC104097660, LOC104097661, LOC104097668, LOC104097672, LOC104097675, LOC104097676, LOC104097685,
LOC104097691, LOC104097697, LOC104097720, LOC104097724, LOC104097730, LOC104097756, LOC104097758, LOC104097760, LOC104097764, LOC104097765, LOC104097776, LOC104097777, LOC104097799, LOC104097816, LOC104097818, LOC104097819, LOC104097826, LOC104097837, LOC104097838, LOC104097845, LOC104097846, LOC104097851, LOC104097863, LOC104097881, LOC104097885,
LOC104097892, LOC104097914, LOC104097922, LOC104097923, LOC104097924, LOC104097938, LOC104097939, LOC104097946, LOC104097948, LOC104097952, LOC104097967, LOC104097971, LOC104097972, LOC104097974, LOC104097975, LOC104097977, LOC104097979, LOC104097980, LOC104097997, LOC104098010, LOC104098011, LOC104098014, LOC104098023, LOC104098027, LOC104098028,
LOC104098030, LOC104098033, LOC104098035, LOC104098036, LOC104098052, LOC104098056, LOC104098058, LOC104098081, LOC104098082, LOC104098083, LOC104098089, LOC104098102, LOC104098105, LOC104098119, LOC104098120, LOC104098124, LOC104098134, LOC104098135, LOC104098145, LOC104098163, LOC104098168, LOC104098170, LOC104098181, LOC104098184, LOC104098185,
LOC104098189, LOC104098197, LOC104098200, LOC104098218, LOC104098220, LOC104098236, LOC104098245, LOC104098249, LOC104098254, LOC104098255, LOC104098259, LOC104098261, LOC104098263, LOC104098275, LOC104098278, LOC104098279, LOC104098285, LOC104098293, LOC104098297, LOC104098303, LOC104098306, LOC104098309, LOC104098310, LOC104098314, LOC104098319,
LOC104098320, LOC104098324, LOC104098328, LOC104098330, LOC104098332, LOC104098333, LOC104098337, LOC104098341, LOC104098342, LOC104098352, LOC104098368, LOC104098374, LOC104098383, LOC104098385, LOC104098387, LOC104098402, LOC104098406, LOC104098407, LOC104098413, LOC104098414, LOC104098415, LOC104098417, LOC104098422, LOC104098432, LOC104098441,
LOC104098449, LOC104098451, LOC104098452, LOC104098453, LOC104098454, LOC104098479, LOC104098482, LOC104098483, LOC104098488, LOC104098507, LOC104098517, LOC104098520, LOC104098522, LOC104098525, LOC104098528, LOC104098531, LOC104098534, LOC104098538, LOC104098541, LOC104098544, LOC104098548, LOC104098552, LOC104098553, LOC104098559, LOC104098569,
LOC104098573, LOC104098575, LOC104098579, LOC104098580, LOC104098585, LOC104098591, LOC104098594, LOC104098597, LOC104098608, LOC104098620, LOC104098623, LOC104098633, LOC104098639, LOC104098641, LOC104098642, LOC104098652, LOC104098653, LOC104098669, LOC104098671, LOC104098675, LOC104098678, LOC104098679, LOC104098684, LOC104098688, LOC104098690,
LOC104098692, LOC104098697, LOC104098699, LOC104098705, LOC104098713, LOC104098715, LOC104098722, LOC104098728, LOC104098730, LOC104098746, LOC104098747, LOC104098751, LOC104098757, LOC104098758, LOC104098759, LOC104098766, LOC104098772, LOC104098773, LOC104098784, LOC104098786, LOC104098790, LOC104098793, LOC104098795, LOC104098798, LOC104098799,
LOC104098807, LOC104098815, LOC104098831, LOC104098833, LOC104098841, LOC104098861, LOC104098883, LOC104098889, LOC104098904, LOC104098906, LOC104098907, LOC104098909, LOC104098910, LOC104098921, LOC104098929, LOC104098930, LOC104098942, LOC104098949, LOC104098950, LOC104098962, LOC104098965, LOC104098974, LOC104098979, LOC104098984, LOC104098988,
LOC104098999, LOC104099002, LOC104099020, LOC104099028, LOC104099030, LOC104099039, LOC104099045, LOC104099056, LOC104099057, LOC104099062, LOC104099065, LOC104099071, LOC104099083, LOC104099089, LOC104099099, LOC104099101, LOC104099106, LOC104099120, LOC104099126, LOC104099133, LOC104099135, LOC104099144, LOC104099152, LOC104099153, LOC104099158,
LOC104099168, LOC104099173, LOC104099176, LOC104099189, LOC104099190, LOC104099199, LOC104099203, LOC104099209, LOC104099210, LOC104099212, LOC104099215, LOC104099218, LOC104099226, LOC104099228, LOC104099238, LOC104099243, LOC104099248, LOC104099259, LOC104099261, LOC104099263, LOC104099264, LOC104099265, LOC104099276, LOC104099287, LOC104099290,
LOC104099297, LOC104099301, LOC104099305, LOC104099306, LOC104099309, LOC104099313, LOC104099324, LOC104099325, LOC104099328, LOC104099350, LOC104099360, LOC104099372, LOC104099383, LOC104099386, LOC104099388, LOC104099389, LOC104099395, LOC104099405, LOC104099406, LOC104099412, LOC104099416, LOC104099420, LOC104099430, LOC104099432, LOC104099434,
LOC104099451, LOC104099453, LOC104099457, LOC104099459, LOC104099460, LOC104099462, LOC104099465, LOC104099478, LOC104099482, LOC104099483, LOC104099486, LOC104099488, LOC104099518, LOC104099525, LOC104099526, LOC104099528, LOC104099537, LOC104099540, LOC104099542, LOC104099556, LOC104099561, LOC104099565, LOC104099571, LOC104099575, LOC104099577,
LOC104099578, LOC104099581, LOC104099584, LOC104099585, LOC104099586, LOC104099603, LOC104099604, LOC104099611, LOC104099613, LOC104099618, LOC104099631, LOC104099632, LOC104099634, LOC104099636, LOC104099639, LOC104099642, LOC104099653, LOC104099664, LOC104099666, LOC104099672, LOC104099690, LOC104099693, LOC104099697, LOC104099698, LOC104099706,
LOC104099707, LOC104099710, LOC104099712, LOC104099716, LOC104099718, LOC104099721, LOC104099722, LOC104099735, LOC104099737, LOC104099744, LOC104099763, LOC104099768, LOC104099770, LOC104099773, LOC104099774, LOC104099779, LOC104099796, LOC104099803, LOC104099813, LOC104099814, LOC104099816, LOC104099824, LOC104099833, LOC104099835, LOC104099836,
LOC104099848, LOC104099853, LOC104099860, LOC104099864, LOC104099865, LOC104099872, LOC104099875, LOC104099885, LOC104099887, LOC104099912, LOC104099915, LOC104099916, LOC104099922, LOC104099926, LOC104099932, LOC104099933, LOC104099945, LOC104099952, LOC104099955, LOC104099957, LOC104099958, LOC104099963, LOC104099964, LOC104099965, LOC104099967,
LOC104099969, LOC104099976, LOC104099990, LOC104100000, LOC104100009, LOC104100018, LOC104100020, LOC104100025, LOC104100040, LOC104100043, LOC104100054, LOC104100059, LOC104100066, LOC104100080, LOC104100082, LOC104100087, LOC104100107, LOC104100109, LOC104100125, LOC104100126, LOC104100135, LOC104100138, LOC104100142, LOC104100149, LOC104100152,
LOC104100157, LOC104100161, LOC104100162, LOC104100164, LOC104100165, LOC104100181, LOC104100183, LOC104100196, LOC104100205, LOC104100215, LOC104100236, LOC104100246, LOC104100248, LOC104100251, LOC104100263, LOC104100277, LOC104100280, LOC104100281, LOC104100283, LOC104100285, LOC104100290, LOC104100291, LOC104100296, LOC104100302, LOC104100311,
LOC104100312, LOC104100313, LOC104100322, LOC104100323, LOC104100337, LOC104100340, LOC104100341, LOC104100342, LOC104100348, LOC104100352, LOC104100358, LOC104100359, LOC104100364, LOC104100369, LOC104100374, LOC104100375, LOC104100387, LOC104100414, LOC104100421, LOC104100425, LOC104100428, LOC104100438, LOC104100451, LOC104100456, LOC104100459,
LOC104100460, LOC104100463, LOC104100468, LOC104100469, LOC104100473, LOC104100478, LOC104100480, LOC104100504, LOC104100515, LOC104100517, LOC104100534, LOC104100547, LOC104100553, LOC104100561, LOC104100566, LOC104100572, LOC104100575, LOC104100583, LOC104100585, LOC104100587, LOC104100588, LOC104100591, LOC104100598, LOC104100609, LOC104100624,
LOC104100626, LOC104100628, LOC104100631, LOC104100637, LOC104100643, LOC104100647, LOC104100648, LOC104100649, LOC104100650, LOC104100652, LOC104100661, LOC104100664, LOC104100677, LOC104100678, LOC104100681, LOC104100684, LOC104100689, LOC104100690, LOC104100696, LOC104100698, LOC104100712, LOC104100723, LOC104100726, LOC104100733, LOC104100735,
LOC104100742, LOC104100754, LOC104100755, LOC104100756, LOC104100758, LOC104100759, LOC104100769, LOC104100776, LOC104100779, LOC104100784, LOC104100785, LOC104100787, LOC104100791, LOC104100792, LOC104100793, LOC104100794, LOC104100795, LOC104100796, LOC104100797, LOC104100801, LOC104100805, LOC104100808, LOC104100820, LOC104100824, LOC104100833,
LOC104100843, LOC104100844, LOC104100847, LOC104100854, LOC104100859, LOC104100872, LOC104100873, LOC104100899, LOC104100915, LOC104100918, LOC104100928, LOC104100929, LOC104100932, LOC104100937, LOC104100938, LOC104100947, LOC104100950, LOC104100951, LOC104100956, LOC104100971, LOC104101001, LOC104101006, LOC104101008, LOC104101021, LOC104101034,
LOC104101038, LOC104101046, LOC104101051, LOC104101057, LOC104101058, LOC104101062, LOC104101065, LOC104101068, LOC104101072, LOC104101093, LOC104101100, LOC104101111, LOC104101113, LOC104101117, LOC104101121, LOC104101122, LOC104101125, LOC104101127, LOC104101129, LOC104101130, LOC104101131, LOC104101137, LOC104101138, LOC104101156, LOC104101159,
LOC104101170, LOC104101171, LOC104101172, LOC104101178, LOC104101187, LOC104101194, LOC104101198, LOC104101199, LOC104101208, LOC104101214, LOC104101225, LOC104101236, LOC104101237, LOC104101243, LOC104101247, LOC104101258, LOC104101259, LOC104101266, LOC104101274, LOC104101279, LOC104101288, LOC104101294, LOC104101321, LOC104101323, LOC104101331,
LOC104101337, LOC104101349, LOC104101353, LOC104101361, LOC104101368, LOC104101369, LOC104101384, LOC104101386, LOC104101388, LOC104101389, LOC104101393, LOC104101396, LOC104101400, LOC104101414, LOC104101418, LOC104101419, LOC104101430, LOC104101433, LOC104101434, LOC104101436, LOC104101454, LOC104101460, LOC104101470, LOC104101473, LOC104101479,
LOC104101482, LOC104101485, LOC104101494, LOC104101501, LOC104101509, LOC104101513, LOC104101523, LOC104101526, LOC104101544, LOC104101546, LOC104101553, LOC104101554, LOC104101562, LOC104101577, LOC104101578, LOC104101582, LOC104101583, LOC104101585, LOC104101588, LOC104101591, LOC104101597, LOC104101600, LOC104101602, LOC104101609, LOC104101611,
LOC104101612, LOC104101616, LOC104101623, LOC104101627, LOC104101630, LOC104101631, LOC104101640, LOC104101641, LOC104101650, LOC104101656, LOC104101663, LOC104101685, LOC104101686, LOC104101687, LOC104101692, LOC104101698, LOC104101706, LOC104101712, LOC104101715, LOC104101735, LOC104101758, LOC104101759, LOC104101760, LOC104101761, LOC104101767,
LOC104101769, LOC104101773, LOC104101775, LOC104101777, LOC104101783, LOC104101786, LOC104101792, LOC104101809, LOC104101817, LOC104101824, LOC104101834, LOC104101836, LOC104101838, LOC104101839, LOC104101841, LOC104101859, LOC104101866, LOC104101871, LOC104101874, LOC104101881, LOC104101898, LOC104101901, LOC104101904, LOC104101908, LOC104101912,
LOC104101931, LOC104101935, LOC104101943, LOC104101951, LOC104101952, LOC104101960, LOC104101967, LOC104101974, LOC104101985, LOC104101995, LOC104102003, LOC104102004, LOC104102011, LOC104102014, LOC104102016, LOC104102027, LOC104102048, LOC104102055, LOC104102058, LOC104102067, LOC104102072, LOC104102073, LOC104102078, LOC104102082, LOC104102086,
LOC104102091, LOC104102092, LOC104102096, LOC104102106, LOC104102122, LOC104102129, LOC104102133, LOC104102136, LOC104102138, LOC104102142, LOC104102146, LOC104102153, LOC104102158, LOC104102159, LOC104102170, LOC104102172, LOC104102173, LOC104102188, LOC104102194, LOC104102201, LOC104102206, LOC104102211, LOC104102214, LOC104102216, LOC104102217,
LOC104102219, LOC104102235, LOC104102238, LOC104102242, LOC104102247, LOC104102255, LOC104102256, LOC104102266, LOC104102268, LOC104102274, LOC104102278, LOC104102284, LOC104102290, LOC104102300, LOC104102306, LOC104102311, LOC104102318, LOC104102335, LOC104102345, LOC104102367, LOC104102368, LOC104102377, LOC104102381, LOC104102394, LOC104102411,
LOC104102412, LOC104102415, LOC104102417, LOC104102422, LOC104102424, LOC104102431, LOC104102433, LOC104102436, LOC104102447, LOC104102456, LOC104102466, LOC104102472, LOC104102486, LOC104102487, LOC104102493, LOC104102494, LOC104102495, LOC104102504, LOC104102514, LOC104102520, LOC104102523, LOC104102531, LOC104102533, LOC104102544, LOC104102557,
LOC104102558, LOC104102560, LOC104102564, LOC104102566, LOC104102568, LOC104102570, LOC104102571, LOC104102576, LOC104102577, LOC104102579, LOC104102585, LOC104102590, LOC104102591, LOC104102597, LOC104102610, LOC104102613, LOC104102632, LOC104102633, LOC104102651, LOC104102662, LOC104102666, LOC104102668, LOC104102680, LOC104102683, LOC104102684,
LOC104102694, LOC104102700, LOC104102702, LOC104102716, LOC104102717, LOC104102718, LOC104102730, LOC104102736, LOC104102748, LOC104102753, LOC104102766, LOC104102767, LOC104102769, LOC104102773, LOC104102776, LOC104102778, LOC104102792, LOC104102801, LOC104102805, LOC104102809, LOC104102810, LOC104102813, LOC104102816, LOC104102817, LOC104102819,
LOC104102826, LOC104102847, LOC104102856, LOC104102865, LOC104102873, LOC104102882, LOC104102883, LOC104102891, LOC104102907, LOC104102909, LOC104102912, LOC104102915, LOC104102926, LOC104102931, LOC104102934, LOC104102940, LOC104102941, LOC104102945, LOC104102949, LOC104102956, LOC104102969, LOC104102976, LOC104102977, LOC104102979, LOC104102988,
LOC104103002, LOC104103007, LOC104103022, LOC104103023, LOC104103026, LOC104103030, LOC104103049, LOC104103056, LOC104103059, LOC104103066, LOC104103068, LOC104103072, LOC104103079, LOC104103093, LOC104103096, LOC104103106, LOC104103109, LOC104103124, LOC104103128, LOC104103131, LOC104103132, LOC104103134, LOC104103146, LOC104103152, LOC104103159,
LOC104103161, LOC104103162, LOC104103165, LOC104103169, LOC104103177, LOC104103185, LOC104103189, LOC104103201, LOC104103202, LOC104103207, LOC104103228, LOC104103240, LOC104103244, LOC104103265, LOC104103274, LOC104103281, LOC104103288, LOC104103301, LOC104103305, LOC104103323, LOC104103330, LOC104103331, LOC104103344, LOC104103355, LOC104103369
